Streptomycin biosynthesis in Veillonella rogosae (metagenomic species pangenome msp_1219)
Subsystem of Gut microbiome atlas model msp_1219, a genome-scale metabolic model of Veillonella rogosae (metagenomic species pangenome msp_1219). It holds 4 reactions.
The model file names no subsystems; reactions are grouped by the subsystem or pathway that their identifiers have in BiGG, VMH, KEGG or MetaCyc, so a group may be only a fragment of its pathway.

- NADH + H+ + 2-Inosose → NAD + L-Inositol in the cytosol. myo-Inositol:NAD+ 2-oxidoreductase (EC 1.1.1.18), no gene assigned.
- Glucose-1-phosphate + TTP ⇌ PPi + dTDPglucose in the cytosol. dTTP:alpha-D-glucose-1-phosphate thymidylyltransferase (EC 2.7.7.24, 2.7.7.33), no gene assigned.
- dTDPglucose → H2O + dTDP-4-oxo-6-deoxy-D-glucose in the cytosol. dTDPglucose 4,6-hydro-lyase (EC 4.2.1.46), no gene assigned.
- NADPH + H+ + dTDP-4-oxo-L-rhamnose → NADP + dTDP-rhamnose in the cytosol. dTDP-6-deoxy-L-mannose:NADP+ 4-oxidoreductase (EC 1.1.1.133), no gene assigned.